Organism: Streptomyces longwoodensis. Proteins placed by automatic annotation (unreviewed entries).

Sub-pathway: GMP from XMP (L-Gln route)
Step 1 of 1: GMP synthase (glutamine-hydrolyzing) (EC 6.3.5.2). Genes: guaA (AQJ30_30045, A0A101QR23)
  XMP + L-glutamine + ATP + H2O = GMP + L-glutamate + AMP + diphosphate + 2 H(+) [RHEA:11680]

Pathway: GMP biosynthesis (purine metabolism) in Streptomyces longwoodensis.
